Pathway: Valine, leucine and isoleucine biosynthesis - Slackia exigua
KEGG pathway seig00290
Organism: Slackia exigua (Prokaryotes > Bacteria > Actinomycetota > Slackia)
Derived from the reference map by orthology, which does not show that the pathway is active here.
Only part of this genome's gene assignments is listed here.
Class: Metabolism > Amino acid metabolism

Valine/isoleucine biosynthesis, pyruvate => valine / 2-oxobutanoate => isoleucine (module M00019, complete in this genome)
1) Pyruvate => (S)-2-Acetolactate. (S)-2-Acetolactate + CO2 <=> 2 Pyruvate (R00226, EC 2.2.1.6). Catalysed by acetolactate synthase I/III small subunit: ilvN (M1L65_00995).
2) (S)-2-Acetolactate <=> 3-Hydroxy-3-methyl-2-oxobutanoic acid (R05071, EC 1.1.1.86). Catalysed by ketol-acid reductoisomerase: ilvC (M1L65_00990).
3) 3-Hydroxy-3-methyl-2-oxobutanoic acid <=> (R)-2,3-Dihydroxy-3-methylbutanoate. (R)-2,3-Dihydroxy-3-methylbutanoate + NADP+ <=> 3-Hydroxy-3-methyl-2-oxobutanoic acid + NADPH + H+ (R04440, EC 1.1.1.86). Catalysed by ketol-acid reductoisomerase: ilvC.
Alternative to steps 2-3: (S)-2-Acetolactate => (R)-2,3-Dihydroxy-3-methylbutanoate. (R)-2,3-Dihydroxy-3-methylbutanoate + NADP+ <=> (S)-2-Acetolactate + NADPH + H+ (R04439, EC 1.1.1.86). Catalysed by ketol-acid reductoisomerase: ilvC.
4) (R)-2,3-Dihydroxy-3-methylbutanoate => 3-Methyl-2-oxobutanoic acid. (R)-2,3-Dihydroxy-3-methylbutanoate <=> 3-Methyl-2-oxobutanoic acid + H2O (R04441, EC 4.2.1.9). Catalysed by dihydroxy-acid dehydratase: ilvD (M1L65_01005).
5) 3-Methyl-2-oxobutanoic acid => L-Valine. Reaction R01214.
6) New starting compound: 2-Oxobutanoate => (S)-2-Aceto-2-hydroxybutanoate. Pyruvate + 2-Oxobutanoate <=> (S)-2-Aceto-2-hydroxybutanoate + CO2 (R08648, EC 2.2.1.6). Catalysed by acetolactate synthase I/III small subunit: ilvN.
7) (S)-2-Aceto-2-hydroxybutanoate <=> (R)-3-Hydroxy-3-methyl-2-oxopentanoate (R05069, EC 1.1.1.86). Catalysed by ketol-acid reductoisomerase: ilvC.
8) (R)-3-Hydroxy-3-methyl-2-oxopentanoate <=> (R)-2,3-Dihydroxy-3-methylpentanoate. (R)-2,3-Dihydroxy-3-methylpentanoate + NADP+ <=> (R)-3-Hydroxy-3-methyl-2-oxopentanoate + NADPH + H+ (R05068, EC 1.1.1.86). Catalysed by ketol-acid reductoisomerase: ilvC.
9) (R)-2,3-Dihydroxy-3-methylpentanoate => (S)-3-Methyl-2-oxopentanoic acid. (R)-2,3-Dihydroxy-3-methylpentanoate <=> (S)-3-Methyl-2-oxopentanoic acid + H2O (R05070, EC 4.2.1.9). Catalysed by dihydroxy-acid dehydratase: ilvD.
10) (S)-3-Methyl-2-oxopentanoic acid => L-Isoleucine. Reaction R02199.

Further reactions
L-Threonine => 2-Oxobutanoate. L-Threonine <=> 2-Oxobutanoate + Ammonia (R00996, EC 4.3.1.19). Catalysed by threonine dehydratase: ilvA (M1L65_08190).
(R)-2-Methylmalate => 2-Methylmaleate. (R)-2-Methylmalate <=> 2-Methylmaleate + H2O (R03896, EC 4.2.1.35). Catalysed by 3-isopropylmalate/(R)-2-methylmalate dehydratase small subunit: leuD (M1L65_08205).
2-Methylmaleate => D-erythro-3-Methylmalate. 2-Methylmaleate + H2O <=> D-erythro-3-Methylmalate (R03898, EC 4.2.1.35). Catalysed by 3-isopropylmalate/(R)-2-methylmalate dehydratase small subunit: leuD.
D-erythro-3-Methylmalate => 2-Oxobutanoate. 2-Oxobutanoate + CO2 + NADH + H+ <=> D-erythro-3-Methylmalate + NAD+ (R00994, EC 1.1.1.85). Catalysed by 3-isopropylmalate dehydrogenase: leuB (M1L65_08210).
alpha-Isopropylmalate <=> 2-Isopropylmaleate. alpha-Isopropylmalate <=> 2-Isopropylmaleate + H2O (R03968, EC 4.2.1.33). Catalysed by 3-isopropylmalate/(R)-2-methylmalate dehydratase small subunit: leuD.
(2R,3S)-3-Isopropylmalate <=> 2-Isopropylmaleate. (2R,3S)-3-Isopropylmalate <=> 2-Isopropylmaleate + H2O (R04001, EC 4.2.1.33). Catalysed by 3-isopropylmalate/(R)-2-methylmalate dehydratase small subunit: leuD.
(2R,3S)-3-Isopropylmalate <=> (2S)-2-Isopropyl-3-oxosuccinate. (2R,3S)-3-Isopropylmalate + NAD+ <=> (2S)-2-Isopropyl-3-oxosuccinate + NADH + H+ (R04426, EC 1.1.1.85). Catalysed by 3-isopropylmalate dehydrogenase: leuB.

Modules complete in this genome
Valine/isoleucine biosynthesis, pyruvate => valine / 2-oxobutanoate => isoleucine (M00019)
Isoleucine biosynthesis, threonine => 2-oxobutanoate => isoleucine (M00570)
